# Coenzyme metabolism > chlorophyll metabolism > chlorophyll biosynthesis > de novo phytyl-diphosphate biosynthesis

Organism: Setaria viridis
Source: MapMan bin assignment (PLAZA 5.0)

Coenzyme metabolism > chlorophyll metabolism > chlorophyll biosynthesis > de novo phytyl-diphosphate biosynthesis > geranylgeranyl reductase (CHLP) (2):
LOC117837921 LOC117857077

Identifier: 7.13.1.8
Parent bin: Coenzyme metabolism > chlorophyll metabolism > chlorophyll biosynthesis
Child terms with annotated genes: Coenzyme metabolism > chlorophyll metabolism > chlorophyll biosynthesis > de novo phytyl-diphosphate biosynthesis > geranylgeranyl reductase (CHLP) (2)
